Organism: Chlamydomonas reinhardtii
Source: MapMan bin assignment (PLAZA 5.0)

Component (1):
CHLRE_02g102500v5

MapMan bin: Cell cycle organisation > mitosis and meiosis > meiotic recombination > DNA strand exchange > RAD51c-XRCC3 accessory DSB repair heterodimer
Identifier: 13.3.5.4.3
Parent bin: Cell cycle organisation > mitosis and meiosis > meiotic recombination > DNA strand exchange
Child terms with annotated genes: Cell cycle organisation > mitosis and meiosis > meiotic recombination > DNA strand exchange > RAD51c-XRCC3 accessory DSB repair heterodimer > component RAD51C (1)
